Cornified envelope formation - Neophocaena asiaeorientalis asiaeorientalis (Yangtze finless porpoise)
KEGG pathway nasi04382
Organism: Neophocaena asiaeorientalis asiaeorientalis (Yangtze finless porpoise) (Eukaryotes > Animals > Mammals > Artiodactyla)
The steps and any description are KEGG's general ones. This genome's genes are matched to them by orthology.
Class: Organismal Systems > Development and regeneration

[Interactions and regulation (reference wiring, genes placed by orthology)]
- Ultra-long-chain omega-hydroxy fatty acid binds the complex of KRT84 group (KRT84, KRT85, KRT7, KRT80, KRT4, KRT78, KRT8, 112393981 [KRT2], 112393983 [KRT2], 112393986 [KRT2], 112394078 [KRT2], 112394226 [KRT2], 112395324 [KRT2]) + DSG1/DSG2/DSG3.

[Genes]
- SPTLC1 (112390853): serine palmitoyltransferase [K00654; EC 2.3.1.50]
- SPTLC3 (112393287): serine palmitoyltransferase [K00654; EC 2.3.1.50]
- SPTLC2 (112394851): serine palmitoyltransferase [K00654; EC 2.3.1.50]
- UGCG (112407843): ceramide glucosyltransferase [K00720; EC 2.4.1.80]
- GBA1 (112401739): glucosylceramidase [K01201; EC 3.2.1.45]
- FURIN (112414176): furin [K01349; EC 3.4.21.75]
- CAPN1 (112402123): calpain-1 catalytic subunit [K01367; EC 3.4.22.52]
- BLMH (112394509): bleomycin hydrolase [K01372; EC 3.4.22.40]
- PADI1 (112402740): protein-arginine deiminase [K01481; EC 3.5.3.15]
- PADI2 (112402770): protein-arginine deiminase [K01481; EC 3.5.3.15]
- 112402809: protein-arginine deiminase [K01481; EC 3.5.3.15]
- HAL (112405811): histidine ammonia-lyase [K01745; EC 4.3.1.3]
- PPP2R1B (112405714): serine/threonine-protein phosphatase 2A 65 kDa regulatory subunit A beta isoform isoform X1 [K03456]
- PPP2R1A (112415426): serine/threonine-protein phosphatase 2A 65 kDa regulatory subunit A alpha isoform [K03456]
- PPP2R2B (112390441): serine/threonine-protein phosphatase 2A 55 kDa regulatory subunit B beta isoform isoform X1 [K04354]
- PPP2R2C (112393770): protein phosphatase 2, regulatory subunit B, gamma [K04354]
- 112410281: LOW QUALITY PROTEIN: serine/threonine-protein phosphatase 2A 55 kDa regulatory subunit B beta isoform-like [K04354]
- PPP2R2D (112411217): serine/threonine-protein phosphatase 2A 55 kDa regulatory subunit B delta isoform isoform X1 [K04354]
- PPP2R2A (112414997): serine/threonine-protein phosphatase 2A 55 kDa regulatory subunit B alpha isoform [K04354]
- PPP2CA (112399680): serine/threonine-protein phosphatase 2A catalytic subunit alpha isoform [K04382; EC 3.1.3.16]
- PPP2CB (112413111): serine/threonine-protein phosphatase 2A catalytic subunit beta isoform [K04382; EC 3.1.3.16]
- KDSR (112406165): 3-dehydrosphinganine reductase [K04708; EC 1.1.1.102]
- TGM3 (112398542): transglutaminase 3 [K05620; EC 2.3.2.13]
- TGM5 (112391262): transglutaminase 5 [K05622; EC 2.3.2.13]
- ABCA12 (112411871): ATP-binding cassette, subfamily A (ABC1), member 12 [K05646]
- TJP1 (112398291): tight junction protein 1 [K05701]
- CLDN7 (112390399): claudin-7 [K06087]
- CLDN11 (112392351): claudin-11 [K06087]
- CLDN34 (112396040): LOW QUALITY PROTEIN: claudin-34 [K06087]
- CLDN16 (112396495): claudin-16 [K06087]
- CLDN1 (112396554): claudin-1 [K06087]
- CLDN19 (112399515): claudin-19 [K06087]
- CLDN15 (112400009): claudin-15 [K06087]
- CLDN4 (112401114): claudin-4 [K06087]
- CLDN3 (112401121): claudin-3 [K06087]
- CLDN20 (112401599): claudin-20 [K06087]
- CLDN2 (112402578): claudin-2 [K06087]
- CLDN18 (112403331): claudin-18 isoform X1 [K06087]
- CLDN8 (112404788): claudin-8 [K06087]
- CLDN17 (112404799): claudin-17 [K06087]
- CLDN25 (112405716): LOW QUALITY PROTEIN: putative claudin-25 [K06087]
- CLDN10 (112406494): claudin-10 isoform X1 [K06087]
- CLDN14 (112408599): claudin-14 isoform X1 [K06087]
- CLDN6 (112409535): claudin-6 [K06087]
- CLDN9 (112409536): claudin-9 [K06087]
- 112409671: claudin-22-like [K06087]
- CLDN5 (112412237): claudin-5 [K06087]
- CLDN23 (112413186): claudin-23 [K06087]
- CLDN12 (112413266): claudin-12 [K06087]
- OCLN (112407050): occludin [K06088]
- COL4A3 (112396748): collagen alpha-3(IV) chain isoform X1 [K06237]
- COL4A4 (112396749): collagen alpha-4(IV) chain isoform X1 [K06237]
- COL4A5 (112402080): collagen alpha-5(IV) chain [K06237]
- COL4A6 (112402095): collagen alpha-6(IV) chain isoform X1 [K06237]
- COL4A2 (112405545): collagen alpha-2(IV) chain isoform X1 [K06237]
- COL4A1 (112405565): collagen alpha-1(IV) chain [K06237]
- LAMA5 (112402951): LOW QUALITY PROTEIN: laminin subunit alpha-5 [K06240]
- LAMA3 (112408327): laminin subunit alpha-3 isoform X1 [K06240]
- LAMB3 (112403506): laminin subunit beta-3 [K06244]
- LAMC2 (112391277): laminin subunit gamma-2 [K06246]
- ITGA6 (112391504): integrin alpha-6 isoform X1 [K06485]
- ITGB4 (112410370): integrin beta-4 isoform X1 [K06525]
- DSG1 (112408353): desmoglein 1 [K07596]
- DSG2 (112408341): desmoglein 2 [K07597]
- DSG3 (112408358): desmoglein 3 [K07598]
- COL17A1 (112392990): collagen type XVII alpha [K07603]
- KRT18 (112393948): keratin, type I cytoskeletal 18 [K07604]
- 112397943: keratin, type I microfibrillar 48 kDa, component 8C-1-like [K07604]
- 112397950: keratin, type I cytoskeletal 12-like isoform X1 [K07604]
- KRT36 (112398412): keratin, type I cuticular Ha6 [K07604]
- 112398440: keratin, type I cytoskeletal 14-like [K07604]
- 112398445: keratin, type I cytoskeletal 17-like isoform X1 [K07604]
- 112398455: LOW QUALITY PROTEIN: keratin, type I cytoskeletal 16-like [K07604]
- 112398582: keratin, type I cytoskeletal 13-like [K07604]
- 112398655: LOW QUALITY PROTEIN: keratin, type I cytoskeletal 42-like [K07604]
- KRT15 (112398665): keratin, type I cytoskeletal 15 [K07604]
- KRT19 (112398674): keratin, type I cytoskeletal 19 [K07604]
- KRT24 (112398764): LOW QUALITY PROTEIN: keratin, type I cytoskeletal 24 [K07604]
- 112399192: LOW QUALITY PROTEIN: keratin, type I cuticular Ha5-like [K07604]
- 112399197: LOW QUALITY PROTEIN: keratin, type I cuticular Ha2-like [K07604]
- 112399209: keratin, type I cytoskeletal 26-like [K07604]
- 112393981: LOW QUALITY PROTEIN: keratin, type II cytoskeletal 71-like [K07605]
- 112393983: LOW QUALITY PROTEIN: keratin, type II cuticular Hb2-like [K07605]
- KRT84 (112393984): LOW QUALITY PROTEIN: keratin, type II cuticular Hb4 [K07605]
- 112393986: LOW QUALITY PROTEIN: keratin, type II microfibrillar, component 7C-like [K07605]
- KRT85 (112394050): LOW QUALITY PROTEIN: keratin, type II cuticular Hb5 [K07605]
- KRT7 (112394051): keratin, type II cytoskeletal 7 [K07605]
- KRT80 (112394053): keratin, type II cytoskeletal 80 isoform X1 [K07605]
- 112394078: keratin, type II cytoskeletal 6A-like [K07605]
- KRT4 (112394090): keratin, type II cytoskeletal 4 [K07605]
- KRT78 (112394156): keratin, type II cytoskeletal 78 [K07605]
- 112394226: keratin, type II cytoskeletal 5 [K07605]
- KRT8 (112394252): keratin, type II cytoskeletal 8 [K07605]
- 112395324: LOW QUALITY PROTEIN: keratin, type II cytoskeletal 8-like [K07605]
- PRSS8 (112399309): prostasin [K08664; EC 3.4.21.-]
- ST14 (112407516): suppressor of tumorigenicity protein 14 [K08670; EC 3.4.21.109]
- PCSK6 (112398277): proprotein convertase subtilisin/kexin type 6 [K08672; EC 3.4.21.-]
- EPHX2 (112415002): bifunctional epoxide hydrolase 2 isoform X1 [K08726; EC 3.3.2.10, 3.1.3.76]
- SLC27A4 (112411439): long-chain fatty acid transport protein 4 [K08745; EC 6.2.1.-]
- SLC27A1 (112414873): long-chain fatty acid transport protein 1 isoform X1 [K08745; EC 6.2.1.-]
- JUP (112400182): junction plakoglobin [K10056]
- ELOVL1 (112399535): elongation of very long chain fatty acids protein 1 [K10247; EC 2.3.1.199]
- ELOVL4 (112407947): elongation of very long chain fatty acids protein 4 [K10249; EC 2.3.1.199]
- DSP (112395564): desmoplakin isoform X1 [K10381]
- DST (112406037): dystonin [K10382]
- EVPL (112410497): envoplakin [K10383]
- PPL (112409574): periplakin [K10386]
- PKP1 (112402634): plakophilin 1 [K10387]
- PLEC (112397012): plectin [K10388]
- PPP2R3A (112400485): serine/threonine-protein phosphatase 2A regulatory subunit B'' subunit alpha isoform X1 [K11583]
- PPP2R3C (112411138): serine/threonine-protein phosphatase 2A regulatory subunit B'' subunit gamma isoform X1 [K11583]
- PPP2R3B (112415231): serine/threonine-protein phosphatase 2A regulatory subunit B'' subunit beta [K11583]
- PPP2R5B (112402324): serine/threonine-protein phosphatase 2A 56 kDa regulatory subunit beta isoform [K11584]
- PPP2R5E (112403384): serine/threonine-protein phosphatase 2A 56 kDa regulatory subunit epsilon isoform isoform X1 [K11584]
- PPP2R5A (112403461): serine/threonine-protein phosphatase 2A 56 kDa regulatory subunit alpha isoform [K11584]
- PPP2R5C (112409649): serine/threonine-protein phosphatase 2A 56 kDa regulatory subunit gamma isoform isoform X1 [K11584]
- PPP2R5D (112413816): serine/threonine-protein phosphatase 2A 56 kDa regulatory subunit delta isoform [K11584]
- PKP2 (112401040): plakophilin 2 [K12642]
- ABHD5 (112407049): abhydrolase domain-containing protein 5 [K13699; EC 2.3.1.51]
- COL7A1 (112403799): collagen type VII alpha [K16628]
- GBA2 (112411702): non-lysosomal glucosylceramidase [K17108; EC 3.2.1.45]
- S100A10 (112411661): protein S100-A10 [K17274]
- ALOXE3 (112401885): hydroperoxy icosatetraenoate dehydratase/isomerase [K18684; EC 4.2.1.152, 5.4.4.7]
- S100A8 (112401769): protein S100-A8 [K21127]
- 112401809: protein S100-A9-like [K21128]
- EPHX3 (112414931): epoxide hydrolase 3 [K22368; EC 3.3.2.10]
- CDSN (112395458): corneodesmosin [K23457]
- S100A1 (112401833): protein S100-A1 [K23758]
- 112401774: LOW QUALITY PROTEIN: protein S100-A2-like [K23759]
- S100A3 (112401772): protein S100-A3 isoform X1 [K23760]
- 112401761: protein S100-A4 [K23761]
- 112401758: protein S100-A6 [K23764]
- S100A13 (112401832): protein S100-A13 [K23765]
- S100A11 (112411662): protein S100-A11 [K23765]
- S100A12 (112401768): protein S100-A12 [K23766]
- S100A14 (112401777): protein S100-A14 [K23767]
- S100A16 (112401771): protein S100-A16 [K23768]
- SDR9C7 (112394277): short-chain dehydrogenase/reductase family 9C member 7 [K24425; EC 1.1.1.-]
- ASPRV1 (112407230): retroviral-like aspartic protease 1 [K24552; EC 3.4.23.-]
- CERS3 (112390989): very-long-chain ceramide synthase / ultra-long-chain ceramide synthase [K24622; EC 2.3.1.297, 2.3.1.298]
- IVL (112411652): involucrin [K28330]
- SPRR4 (112407589): small proline-rich protein [K28331]
- 112407597: small proline-rich protein [K28331]
- KAZN (112402724): kazrin [K28344]
- PKP3 (112402252): plakophilin 3 [K28841]
